Pathway: Starch and sucrose metabolism - Escherichia albertii
KEGG pathway eal00500
Organism: Escherichia albertii (Prokaryotes > Bacteria > Enterobacteria > Escherichia)
Derived from the reference map by orthology, which does not show that the pathway is active here.
Only part of this genome's gene assignments is listed here.
Class: Metabolism > Carbohydrate metabolism

## Glycogen biosynthesis, glucose-1P => glycogen/starch (module M00854, complete in this genome)
(1) D-Glucose 1-phosphate => UDP-glucose. UTP + D-Glucose 1-phosphate <=> Diphosphate + UDP-glucose (R00289, EC 2.7.7.9). Catalysed by UTP--glucose-1-phosphate uridylyltransferase: galU (EAKF1_ch0199c), galF (EAKF1_ch3968).
(2) UDP-glucose => Amylose. Reaction R00292.
(3) From the substrate of step 1: D-Glucose 1-phosphate => ADP-glucose. ATP + D-Glucose 1-phosphate <=> Diphosphate + ADP-glucose (R00948, EC 2.7.7.27). Catalysed by glucose-1-phosphate adenylyltransferase: glgC (EAKF1_ch2529).
(4) ADP-glucose => Amylose. ADP-glucose + Amylose <=> ADP + Amylose (R02421, EC 2.4.1.21). Catalysed by starch synthase: glgA (EAKF1_ch2530).
(5) Amylose <=> Starch (R02110, EC 2.4.1.18). Catalysed by 1,4-alpha-glucan branching enzyme: glgB (EAKF1_ch2527).

## Glycogen degradation, glycogen => glucose-6P (module M00855, complete in this genome)
(1) Starch => D-Glucose 1-phosphate. Starch + Orthophosphate <=> Amylose + D-Glucose 1-phosphate (R02111, EC 2.4.1.1). Catalysed by glycogen phosphorylase: glgP (EAKF1_ch2531), malP (EAKF1_ch2546); 4-alpha-glucanotransferase: malQ (EAKF1_ch2547); glycogen debranching enzyme: glgX (EAKF1_ch2528).
(2) D-Glucose 1-phosphate <=> D-Glucose 6-phosphate (R08639, EC 5.4.2.2). Catalysed by phosphoglucomutase: pgm (EAKF1_ch0774c).

## Further reactions
* D-Glucose => D-Glucose 6-phosphate. ATP + D-Glucose <=> ADP + D-Glucose 6-phosphate (R00299, EC 2.7.1.2). Catalysed by glucokinase: glk (EAKF1_ch3610).
* alpha,alpha-Trehalose => D-Glucose. alpha,alpha-Trehalose + H2O <=> 2 D-Glucose (R00010, EC 3.2.1.28). Catalysed by alpha,alpha-trehalase: treF (EAKF1_ch0249), EAKF1_ch2431c.
* D-Glucose 6-phosphate <=> D-Fructose 6-phosphate (R00771, EC 5.3.1.9). Catalysed by glucose-6-phosphate isomerase: pgi (EAKF1_ch1886c).
* UDP-glucose + D-Glucose 6-phosphate => alpha,alpha'-Trehalose 6-phosphate. UDP-glucose + alpha-D-Glucose 6-phosphate <=> UDP + alpha,alpha'-Trehalose 6-phosphate (R02737, EC 2.4.1.15). Catalysed by trehalose 6-phosphate synthase: otsA (EAKF1_ch4148).
* alpha,alpha'-Trehalose 6-phosphate => D-Glucose + D-Glucose 6-phosphate. H2O + alpha,alpha'-Trehalose 6-phosphate <=> D-Glucose + D-Glucose 6-phosphate (R00837, EC 3.2.1.122, 3.2.1.93). Catalysed by trehalose-6-phosphate hydrolase: treC (EAKF1_ch1585); maltose-6'-phosphate glucosidase: glvA (EAKF1_ch2251).
* alpha,alpha'-Trehalose 6-phosphate => alpha,alpha-Trehalose. alpha,alpha'-Trehalose 6-phosphate + H2O <=> alpha,alpha-Trehalose + Orthophosphate (R02778, EC 3.1.3.12). Catalysed by trehalose 6-phosphate phosphatase: otsB (EAKF1_ch4147).
* alpha,alpha-Trehalose => alpha,alpha'-Trehalose 6-phosphate. alpha,alpha-Trehalose + Protein N(pi)-phospho-L-histidine <=> alpha,alpha'-Trehalose 6-phosphate + Protein histidine (R02780, EC 2.7.1.201). Catalysed by sugar PTS system EIIA component: crr (EAKF1_ch3585c); trehalose PTS system EIIBC or EIIBCA component: treB (EAKF1_ch1584).
* Cellobiose => D-Glucose. Cellobiose + H2O <=> 2 D-Glucose (R00306, EC 3.2.1.21). Catalysed by beta-glucosidase: bglX (EAKF1_ch3868).
* Cellobiose => 6-Phospho-beta-D-glucosyl-(1,4)-D-glucose. Protein N(pi)-phospho-L-histidine + Cellobiose <=> Protein histidine + 6-Phospho-beta-D-glucosyl-(1,4)-D-glucose (R11172, EC 2.7.1.205). Catalysed by cellobiose PTS system EIIA component: chbA (EAKF1_ch4315); cellobiose PTS system EIIB component: chbB (EAKF1_ch0719c), EAKF1_ch4313, EAKF1_ch4510.
* 6-Phospho-beta-D-glucosyl-(1,4)-D-glucose => D-Glucose 6-phosphate + D-Glucose. 6-Phospho-beta-D-glucosyl-(1,4)-D-glucose + H2O <=> D-Glucose + D-Glucose 6-phosphate (R00839, EC 3.2.1.86). Catalysed by 6-phospho-beta-glucosidase: chbF (EAKF1_ch0716c), EAKF1_ch4317; 6-phospho-beta-glucosidase: bglA (EAKF1_ch3095c), EAKF1_ch4513.
* Cellodextrin => Cellobiose + D-Glucose. Cellodextrin + (n-2) H2O <=> (n-2) D-Glucose + Cellobiose (R02887, EC 3.2.1.21). Catalysed by beta-glucosidase: bglX.
* Starch <=> Dextrin + Maltose (R02112, EC 3.2.1.1). Catalysed by alpha-amylase: amyA (EAKF1_ch4108c).
* Maltose => D-Glucose. Maltose + H2O <=> 2 D-Glucose (R00028, EC 3.2.1.20). Catalysed by alpha-glucosidase: malZ (EAKF1_ch1036c).
* Maltose => Maltose 6'-phosphate. Protein N(pi)-phospho-L-histidine + Maltose <=> Protein histidine + Maltose 6'-phosphate (R04111, EC 2.7.1.208). Catalysed by alpha-glucoside PTS system EIICB component: EAKF1_ch2250; sugar PTS system EIIA component: crr; maltose/glucose PTS system EIICB component: malX (EAKF1_ch4431c).
* Maltose 6'-phosphate => D-Glucose + D-Glucose 6-phosphate. H2O + Maltose 6'-phosphate <=> D-Glucose + D-Glucose 6-phosphate (R00838, EC 3.2.1.122). Catalysed by maltose-6'-phosphate glucosidase: glvA.
* Maltose => D-Glucose + Amylose. Amylose + n D-Glucose <=> n Maltose (R05196, EC 2.4.1.25). Catalysed by 4-alpha-glucanotransferase: malQ.
* Maltodextrin => Maltose. Maltodextrin + H2O <=> Maltose (R11262, EC 3.2.1.1). Catalysed by alpha-amylase: amyA.
* Sucrose => D-Glucose + D-Fructose. Sucrose + H2O <=> D-Fructose + D-Glucose (R00801, EC 3.2.1.20). Catalysed by alpha-glucosidase: malZ.
* D-Fructose => D-Fructose 6-phosphate. ATP + D-Fructose <=> ADP + D-Fructose 6-phosphate (R00760, EC 2.7.1.4). Catalysed by fructokinase: mak (EAKF1_ch1044c).
* beta-D-Glucoside => D-Glucose. beta-D-Glucoside + H2O <=> D-Glucose + ROH (R03527, EC 3.2.1.21). Catalysed by beta-glucosidase: bglX.

## Modules complete in this genome
* Glycogen degradation, glycogen => glucose-6P (M00855)
* Glycogen biosynthesis, glucose-1P => glycogen/starch (M00854)
